Vesicle trafficking > retrograde trafficking > Coat protein I (COPI) coatomer machinery > coat protein recruiting > ARF-GTPase guanyl-nucleotide exchange > ARF-GEF factor (GBF)
Chenopodium quinoa, MapMan bin assignment (MapMan store resource 546)

Identifier: 22.2.1.2.2.1
Parent bin: Vesicle trafficking > retrograde trafficking > Coat protein I (COPI) coatomer machinery > coat protein recruiting > ARF-GTPase guanyl-nucleotide exchange

Genes assigned to this bin (8):
aur62011009-ra aur62039320-ra aur62022449-ra aur62020271-ra aur62021520-ra aur62032838-ra aur62005846-ra aur62037731-ra
